Na+-translocating NADH dehydrogenase in Marivirga tractuosa DSM 4126

Genome GCF_000183425.1 (Bacteroidota); 6 of 7 orthologous groups present.

- NqrA, Na+-transporting NADH:ubiquinone oxidoreductase, subunit NqrA (COG1726; EC 7.2.1.1): FTRAC_RS07785 (WP_013453691.1, 454 aa)
- NqrB, Na+-transporting NADH:ubiquinone oxidoreductase, subunit NqrB (COG1805; EC 7.2.1.1): FTRAC_RS07780 (WP_013453690.1, 397 aa)
- NqrC, Na+-transporting NADH:ubiquinone oxidoreductase, subunit NqrC (COG2869; EC 7.2.1.1): FTRAC_RS07775 (WP_013453689.1, 248 aa)
- NqrD, Na+-transporting NADH:ubiquinone oxidoreductase, subunit NqrD (COG1347; EC 7.2.1.1): FTRAC_RS07770 (WP_013453688.1, 228 aa)
- NqrE, Na+-transporting NADH:ubiquinone oxidoreductase, subunit NqrE (COG2209; EC 7.2.1.1): FTRAC_RS07765 (WP_013453687.1, 203 aa)
- NqrF, Na+-transporting NADH:ubiquinone oxidoreductase, subunit NqrF (COG2871; EC 7.2.1.1): FTRAC_RS08480 (WP_013453825.1, 434 aa)
Not found in this genome: NqrM (COG2991)
